Organism: Thermosipho africanus TCF52B. Proteins placed by automatic annotation (unreviewed entries).

Sub-pathway: sirohydrochlorin from precorrin-2
Step 1 of 1: precorrin-2 dehydrogenase (EC 1.3.1.76). Genes: THA_1080 (B7IHH2)
  precorrin-2 + NAD(+) = sirohydrochlorin + NADH + 2 H(+) [RHEA:15613]

Pathway: siroheme biosynthesis (porphyrin-containing compound metabolism) in Thermosipho africanus TCF52B.
